NAD Metabolism in Lactobacillus amylophilus DSM 20533 JCM 1125
Subsystem of EMBL GEMs Lactobacillus amylophilus DSM 20533 JCM 1125, a genome-scale metabolic model of Lactobacillus amylophilus DSM 20533 JCM 1125. It holds 4 reactions and 2 genes.
The model file names no subsystems; reactions are grouped by the subsystem or pathway that their identifiers have in BiGG, VMH, KEGG or MetaCyc, so a group may be only a fragment of its pathway.

reaction | equation | compartment | EC | gene rule | PMID
NMNHYD: Nicotinamide ribonucleotide phosphohydrolase | H2O + NMN -> Phosphate + N Ribosylnicotinamide C11H15N2O5 | cytosol | 3.1.3.5 | WP_056946447.1 | -
PNP: Purine nucleoside phosphorylase | Phosphate + N Ribosylnicotinamide C11H15N2O5 <-> H+ + Nicotinamide + Alpha-D-Ribose 1-phosphate | cytosol | 2.4.2.1 | WP_054745706.1 | -
NP1: Nucleotide phosphatase | H+ + Nicotinate + Alpha-D-Ribose 1-phosphate -> Phosphate + Nicotinate D-ribonucleoside | cytosol | 2.4.2.1 | - | -
NICRNS: Nicotinate D-ribonucleotide synthase (ATP) | ATP + Nicotinate D-ribonucleoside -> ADP + H+ + Nicotinate D-ribonucleotide | cytosol | 2.7.1.173 | WP_056946447.1 | -